Trehalose biosynthesis in Spirosoma aureum

Class: Glycan biosynthesis. Proteins placed by automatic annotation (unreviewed entries).

Other members. Genes: treZ (G8759_33605, A0A6G9AY13)
